A KEGG organism pathway
Organism: Vreelandella titanicae (Prokaryotes > Bacteria > other Gammaproteobacteria > Vreelandella)
Genes are placed on KEGG's reference pathway by orthology. The organism may not use every step.
Only part of this genome's gene assignments is listed here.

Reaction sequence 1:
1. L-Leucine <=> 4-Methyl-2-oxopentanoate. L-Leucine + 2-Oxoglutarate <=> 4-Methyl-2-oxopentanoate + L-Glutamate (R01090, EC 2.6.1.42). Catalysed by branched-chain amino acid aminotransferase: HZS52_00670, HZS52_01210, HZS52_02460.
2. 4-Methyl-2-oxopentanoate + Enzyme N6-(lipoyl)lysine => [Dihydrolipoyllysine-residue (2-methylpropanoyl)transferase] S-(3-methylbutanoyl)dihydrolipoyllysine. 4-Methyl-2-oxopentanoate + Thiamin diphosphate <=> 3-Methyl-1-hydroxybutyl-ThPP + CO2 (R07601, EC 1.2.4.4). Catalysed by 2-oxoisovalerate dehydrogenase E1 component subunit alpha: HZS52_16260; 2-oxoisovalerate dehydrogenase E1 component subunit beta: HZS52_16265. Then: 3-Methyl-1-hydroxybutyl-ThPP + Enzyme N6-(lipoyl)lysine <=> [Dihydrolipoyllysine-residue (2-methylpropanoyl)transferase] S-(3-methylbutanoyl)dihydrolipoyllysine + Thiamin diphosphate (R07602, EC 1.2.4.4). Catalysed by 2-oxoisovalerate dehydrogenase E1 component subunit alpha: HZS52_16260; 2-oxoisovalerate dehydrogenase E1 component subunit beta: HZS52_16265.
3. [Dihydrolipoyllysine-residue (2-methylpropanoyl)transferase] S-(3-methylbutanoyl)dihydrolipoyllysine => 3-Methylbutanoyl-CoA + Enzyme N6-(dihydrolipoyl)lysine. 3-Methylbutanoyl-CoA + Enzyme N6-(dihydrolipoyl)lysine <=> CoA + [Dihydrolipoyllysine-residue (2-methylpropanoyl)transferase] S-(3-methylbutanoyl)dihydrolipoyllysine (R04097, EC 2.3.1.168). Catalysed by 2-oxoisovalerate dehydrogenase E2 component (dihydrolipoyl transacylase): HZS52_16270.
4. Enzyme N6-(dihydrolipoyl)lysine => Enzyme N6-(lipoyl)lysine. Enzyme N6-(dihydrolipoyl)lysine + NAD+ <=> Enzyme N6-(lipoyl)lysine + NADH + H+ (R07618, EC 1.8.1.4). Catalysed by dihydrolipoyl dehydrogenase: lpdA (HZS52_21960).
5. From the product of step 3: 3-Methylbutanoyl-CoA => 3-Methylcrotonyl-CoA. 3-Methylbutanoyl-CoA + FAD <=> 3-Methylcrotonyl-CoA + FADH2 (R04095, EC 1.3.8.4, 1.3.8.7). Catalysed by acyl-CoA dehydrogenase: HZS52_20720; isovaleryl-CoA dehydrogenase: HZS52_18630.
6. 3-Methylcrotonyl-CoA => 3-Methylglutaconyl-CoA. ATP + 3-Methylcrotonyl-CoA + HCO3- <=> ADP + Orthophosphate + 3-Methylglutaconyl-CoA (R04138, EC 6.4.1.4). Catalysed by 3-methylcrotonyl-CoA carboxylase alpha subunit: HZS52_18645; 3-methylcrotonyl-CoA carboxylase beta subunit: HZS52_18635.
7. 3-Methylglutaconyl-CoA <=> (S)-3-Hydroxy-3-methylglutaryl-CoA. (S)-3-Hydroxy-3-methylglutaryl-CoA <=> 3-Methylglutaconyl-CoA + H2O (R02085, EC 4.2.1.18). Catalysed by methylglutaconyl-CoA hydratase: HZS52_18640.
8. (S)-3-Hydroxy-3-methylglutaryl-CoA => Acetoacetate. (S)-3-Hydroxy-3-methylglutaryl-CoA <=> Acetyl-CoA + Acetoacetate (R01360, EC 4.1.3.4). Catalysed by hydroxymethylglutaryl-CoA lyase: HZS52_08950, HZS52_18650.

Further reactions:
  (S)-Methylmalonyl-CoA <=> (R)-Methylmalonyl-CoA. (R)-Methylmalonyl-CoA <=> (S)-Methylmalonyl-CoA (R02765, EC 5.1.99.1). Catalysed by methylmalonyl-CoA/ethylmalonyl-CoA epimerase: HZS52_05125.
  3-Methyl-2-oxobutanoic acid + Thiamin diphosphate => 2-Methyl-1-hydroxypropyl-ThPP. 3-Methyl-2-oxobutanoic acid + Thiamin diphosphate <=> 2-Methyl-1-hydroxypropyl-ThPP + CO2 (R07599, EC 1.2.4.4). Catalysed by 2-oxoisovalerate dehydrogenase E1 component subunit alpha: HZS52_16260; 2-oxoisovalerate dehydrogenase E1 component subunit beta: HZS52_16265.
  2-Methyl-1-hydroxypropyl-ThPP + Enzyme N6-(lipoyl)lysine <=> [Dihydrolipoyllysine-residue (2-methylpropanoyl)transferase] S-(2-methylpropanoyl)dihydrolipoyllysine + Thiamin diphosphate (R07600, EC 1.2.4.4). Catalysed by 2-oxoisovalerate dehydrogenase E1 component subunit alpha: HZS52_16260; 2-oxoisovalerate dehydrogenase E1 component subunit beta: HZS52_16265.
  (S)-3-Methyl-2-oxopentanoic acid + Thiamin diphosphate => 2-Methyl-1-hydroxybutyl-ThPP. (S)-3-Methyl-2-oxopentanoic acid + Thiamin diphosphate <=> 2-Methyl-1-hydroxybutyl-ThPP + CO2 (R07603, EC 1.2.4.4). Catalysed by 2-oxoisovalerate dehydrogenase E1 component subunit alpha: HZS52_16260; 2-oxoisovalerate dehydrogenase E1 component subunit beta: HZS52_16265.
  Enzyme N6-(lipoyl)lysine + 2-Methyl-1-hydroxybutyl-ThPP => [Dihydrolipoyllysine-residue (2-methylpropanoyl)transferase] S-(2-methylbutanoyl)dihydrolipoyllysine + Thiamin diphosphate. 2-Methyl-1-hydroxybutyl-ThPP + Enzyme N6-(lipoyl)lysine <=> [Dihydrolipoyllysine-residue (2-methylpropanoyl)transferase] S-(2-methylbutanoyl)dihydrolipoyllysine + Thiamin diphosphate (R07604, EC 1.2.4.4). Catalysed by 2-oxoisovalerate dehydrogenase E1 component subunit alpha: HZS52_16260; 2-oxoisovalerate dehydrogenase E1 component subunit beta: HZS52_16265.
  [Dihydrolipoyllysine-residue (2-methylpropanoyl)transferase] S-(2-methylbutanoyl)dihydrolipoyllysine => (S)-2-Methylbutanoyl-CoA + Enzyme N6-(dihydrolipoyl)lysine. (S)-2-Methylbutanoyl-CoA + Enzyme N6-(dihydrolipoyl)lysine <=> CoA + [Dihydrolipoyllysine-residue (2-methylpropanoyl)transferase] S-(2-methylbutanoyl)dihydrolipoyllysine (R03174, EC 2.3.1.168). Catalysed by 2-oxoisovalerate dehydrogenase E2 component (dihydrolipoyl transacylase): HZS52_16270.
  (S)-2-Methylbutanoyl-CoA => 2-Methylbut-2-enoyl-CoA. (S)-2-Methylbutanoyl-CoA + Acceptor <=> 2-Methylbut-2-enoyl-CoA + Reduced acceptor (R03172, EC 1.3.8.7). Catalysed by acyl-CoA dehydrogenase: HZS52_20720.
  2-Methylbut-2-enoyl-CoA => (2S,3S)-3-Hydroxy-2-methylbutanoyl-CoA. (2S,3S)-3-Hydroxy-2-methylbutanoyl-CoA <=> 2-Methylbut-2-enoyl-CoA + H2O (R04204, EC 4.2.1.17). Catalysed by 3-hydroxyacyl-CoA dehydrogenase / enoyl-CoA hydratase / 3-hydroxybutyryl-CoA epimerase / enoyl-CoA isomerase: fadB (HZS52_14200).
  (2S,3S)-3-Hydroxy-2-methylbutanoyl-CoA <=> 2-Methylacetoacetyl-CoA. (2S,3S)-3-Hydroxy-2-methylbutanoyl-CoA + NAD+ <=> 2-Methylacetoacetyl-CoA + NADH + H+ (R04203, EC 1.1.1.35). Catalysed by 3-hydroxyacyl-CoA dehydrogenase / enoyl-CoA hydratase / 3-hydroxybutyryl-CoA epimerase / enoyl-CoA isomerase: fadB.
  2-Methylacetoacetyl-CoA => Propanoyl-CoA + Acetyl-CoA. Propanoyl-CoA + Acetyl-CoA <=> CoA + 2-Methylacetoacetyl-CoA (R00927, EC 2.3.1.16). Catalysed by acetyl-CoA acyltransferase: pcaF (HZS52_08260), fadA (HZS52_14205).
  Acetyl-CoA <=> Acetoacetyl-CoA. 2 Acetyl-CoA <=> CoA + Acetoacetyl-CoA (R00238, EC 2.3.1.16, 2.3.1.9). Catalysed by acetyl-CoA C-acetyltransferase: HZS52_02435, HZS52_14060, bktB (HZS52_14160), HZS52_17615; acetyl-CoA acyltransferase: pcaF, fadA.
  [Dihydrolipoyllysine-residue (2-methylpropanoyl)transferase] S-(2-methylpropanoyl)dihydrolipoyllysine => 2-Methylpropanoyl-CoA + Enzyme N6-(dihydrolipoyl)lysine. 2-Methylpropanoyl-CoA + Enzyme N6-(dihydrolipoyl)lysine <=> CoA + [Dihydrolipoyllysine-residue (2-methylpropanoyl)transferase] S-(2-methylpropanoyl)dihydrolipoyllysine (R02662, EC 2.3.1.168). Catalysed by 2-oxoisovalerate dehydrogenase E2 component (dihydrolipoyl transacylase): HZS52_16270.
  2-Methylpropanoyl-CoA => 2-Methylprop-2-enoyl-CoA. 2-Methylpropanoyl-CoA + Acceptor <=> 2-Methylprop-2-enoyl-CoA + Reduced acceptor (R02661, EC 1.3.8.7). Catalysed by acyl-CoA dehydrogenase: HZS52_20720.
  2-Methylprop-2-enoyl-CoA => (S)-3-Hydroxyisobutyryl-CoA. 2-Methylprop-2-enoyl-CoA + H2O <=> (S)-3-Hydroxyisobutyryl-CoA (R04224, EC 4.2.1.17). Catalysed by 3-hydroxyacyl-CoA dehydrogenase / enoyl-CoA hydratase / 3-hydroxybutyryl-CoA epimerase / enoyl-CoA isomerase: fadB.
  (S)-3-Hydroxyisobutyrate <=> (S)-Methylmalonate semialdehyde. (S)-3-Hydroxyisobutyrate + NAD+ <=> (S)-Methylmalonate semialdehyde + NADH + H+ (R05066, EC 1.1.1.31). Catalysed by 3-hydroxyisobutyrate dehydrogenase: HZS52_04925, HZS52_06855, mmsB (HZS52_18585).
  (S)-Methylmalonate semialdehyde => Methylmalonate. (S)-Methylmalonate semialdehyde + NAD+ + H2O <=> Methylmalonate + NADH + H+ (R03869, EC 1.2.1.3). Catalysed by aldehyde dehydrogenase (NAD+): HZS52_07955, HZS52_17900.
  Methylmalonate => (R)-Methylmalonyl-CoA. Methylmalonate + CoA + ATP <=> (R)-Methylmalonyl-CoA + AMP + Diphosphate (R03383, EC 6.2.1.-). Catalysed by malonyl-CoA/methylmalonyl-CoA synthetase: HZS52_08745.
  3-Methylcrotonyl-CoA <=> 3-Hydroxyisovaleryl-CoA. 3-Hydroxyisovaleryl-CoA <=> 3-Methylcrotonyl-CoA + H2O (R04137, EC 4.2.1.17). Catalysed by 3-hydroxyacyl-CoA dehydrogenase / enoyl-CoA hydratase / 3-hydroxybutyryl-CoA epimerase / enoyl-CoA isomerase: fadB.
  Acetoacetate <=> Acetoacetyl-CoA. Succinyl-CoA + Acetoacetate <=> Succinate + Acetoacetyl-CoA (R00410, EC 2.8.3.5). Catalysed by 3-oxoacid CoA-transferase subunit A: HZS52_17175; 3-oxoacid CoA-transferase subunit B: HZS52_17170.
  L-Valine <=> 3-Methyl-2-oxobutanoic acid. L-Valine + 2-Oxoglutarate <=> 3-Methyl-2-oxobutanoic acid + L-Glutamate (R01214, EC 2.6.1.42). Catalysed by branched-chain amino acid aminotransferase: HZS52_00670, HZS52_01210, HZS52_02460.
  2-Methyl-3-oxopropanoate => Propanoyl-CoA. 2-Methyl-3-oxopropanoate + CoA + NAD+ <=> Propanoyl-CoA + CO2 + NADH + H+ (R00922, EC 1.2.1.27). Catalysed by malonate-semialdehyde dehydrogenase (acetylating) / methylmalonate-semialdehyde dehydrogenase: HZS52_07755, HZS52_08225, HZS52_11625, HZS52_12100.
  L-Isoleucine <=> (S)-3-Methyl-2-oxopentanoic acid. L-Isoleucine + 2-Oxoglutarate <=> (S)-3-Methyl-2-oxopentanoic acid + L-Glutamate (R02199, EC 2.6.1.42). Catalysed by branched-chain amino acid aminotransferase: HZS52_00670, HZS52_01210, HZS52_02460.
  L-3-Aminoisobutanoate <=> (S)-Methylmalonate semialdehyde. L-Alanine + (S)-Methylmalonate semialdehyde <=> Pyruvate + L-3-Aminoisobutanoate (R04187, EC 2.6.1.18). Catalysed by beta-alanine--pyruvate transaminase: HZS52_08220.
  L-3-Aminoisobutanoate <=> (S)-Methylmalonate semialdehyde. L-3-Aminoisobutanoate + 2-Oxoglutarate <=> (S)-Methylmalonate semialdehyde + L-Glutamate (R04188, EC 2.6.1.22). Catalysed by 4-aminobutyrate aminotransferase / (S)-3-amino-2-methylpropionate transaminase / 5-aminovalerate transaminase: gabT (HZS52_00460), gabT (HZS52_08175).

Name of this pathway: Valine, leucine and isoleucine degradation - Vreelandella titanicae
KEGG pathway htt00280
Class: Metabolism > Amino acid metabolism

Modules complete in this genome:
  Leucine degradation, leucine => acetoacetate + acetyl-CoA (M00036)
